Glycerophospholipid metabolism in Gardnerella swidsinskii
Subsystem of 2792979.9 (emmamglass/bacterialvaginosis_interactions), a genome-scale metabolic model of Gardnerella swidsinskii. It holds 8 reactions and 7 genes.
The model file names no subsystems; reactions are grouped by the subsystem or pathway that their identifiers have in BiGG, VMH, KEGG or MetaCyc, so a group may be only a fragment of its pathway.
Gene identifiers with a prefix, such as gva:HMPREF0424_0805, appear to be sequence matches in KEGG and can belong to other species.

1. CTP:phosphatidate cytidyltransferase (rxn06043_c), EC 2.7.7.41
   CTP + 1,2-diacyl-sn-glycerol 3-phosphate <=> PPi + CDP-diacylglycerol  (cytosol)
   Genes: gva:HMPREF0424_0805

2. Cdp-Diacylglycerol:Phosphatidylglycerol 3-Phosphatidyltransferase (rxn06081_c), EC 2.7.8.-
   CDP-diacylglycerol + Phosphatidylglycerol <=> Cardiolipin + CMP + H+  (cytosol)
   Genes: gva:HMPREF0424_0802

3. cardiolipin synthase (rxn07267_c), EC 2.7.8.-
   2 Phosphatidylglycerol <=> Glycerol + Cardiolipin  (cytosol)
   Genes: xph:XppCFBP6546_13635

4. CDPdiacylglycerol:sn-glycerol-3-phosphate 3-phosphatidyltransferase (rxn06045_c), EC 2.7.8.5
   Glycerol-3-phosphate + CDP-diacylglycerol <=> Phosphatidylglycerophosphate + CMP + H+  (cytosol)
   Genes: gva:HMPREF0424_0840 or gva:HMPREF0424_1023

5. 1.1.1.8-RXN (rxn37873_c), EC 1.1.1.94
   Glycerol-3-phosphate + NAD <=> NADH + H+ + Glycerone-phosphate  (cytosol)
   Genes: gva:HMPREF0424_1234

6. Glycerol-3-Phosphate Dehydrogenase (Nad(P)+)-(Nadp) (rxn31786_c), EC 1.1.1.94
   NADP + Glycerol-3-phosphate <=> NADPH + H+ + Glycerone-phosphate  (cytosol)
   Genes: gva:HMPREF0424_1234

7. Phsophatidyl-L-serine carboxy-lyase (rxn06090_c), EC 4.1.1.65
   ps_BS + H+ <=> Phosphatidylethanolamine + CO2  (cytosol)
   Genes: tts:Ththe16_1193

8. CTP:sn-glycerol-3-phosphate cytidylyltransferase (rxn00621_c), EC 2.7.7.39
   CTP + Glycerol-3-phosphate <=> PPi + CDPglycerol  (cytosol)